Photosystem I in Isosphaera pallida ATCC 43644

Genome GCF_000186345.1 (Planctomycetota); 1 of 17 orthologous groups present.

- Ycf3, Photosystem I assembly protein Ycf3, contains TPR repeats (COG5713): ISOP_RS19695 (WP_013566520.1, 1000 aa)
Not found in this genome: PsaA (COG5701), PsaB (COG5702), PsaC (COG5703), PsaD (COG5704), PsaE (COG5705), PsaF (COG5706), PsaI (COG5707), PsaJ (COG5708), PsaK (COG5709), PsaL (COG5710), PsaM (COG5711), Ycf4 (COG5712), Ycf37 (COG5714), Ycf33 (COG5715), LHCA5 (COG5743), PsaX (COG5745)
